AMP biosynthesis via salvage pathway in Clostridium combesii

Class: Purine metabolism. Proteins placed by automatic annotation (unreviewed entries).

Sub-pathway: AMP from ADP
Step 1 of 1: adenylate kinase (EC 2.7.4.3). Genes: adk (CS538_18050, A0A2G7H6L8)
  AMP + ATP = 2 ADP [RHEA:12973]

Sub-pathway: AMP from adenine
Step 1 of 1: adenine phosphoribosyltransferase (EC 2.4.2.7). Genes: apt (CS538_04645, A0A2G7HJ47)
  AMP + diphosphate = 5-phospho-alpha-D-ribose 1-diphosphate + adenine [RHEA:16609]
